# Chromatin organisation > nucleosome remodeling > ISWI chromatin remodeling complexes > ISWI-CRA complex > component ARID5

Organism: Asparagus officinalis
Source: MapMan bin assignment (PLAZA 5.0)

Genes assigned to this bin (2):
- evm.TU.AsparagusV1_06.344.V1.1
- evm.TU.AsparagusV1_03.1389.V1.1

Identifier: 12.4.2.3.2
Parent bin: Chromatin organisation > nucleosome remodeling > ISWI chromatin remodeling complexes > ISWI-CRA complex
